Organism: Asparagus officinalis
Source: MapMan bin assignment (PLAZA 5.0)

Genes assigned to this bin (1):
- evm.TU.AsparagusV1_01.688.V1.1

MapMan bin: Coenzyme metabolism > iron-sulfur cluster assembly machinery > cytosolic CIA system > assembly phase > electron donor complex > component TAH18
Identifier: 7.11.3.1.1.2
Parent bin: Coenzyme metabolism > iron-sulfur cluster assembly machinery > cytosolic CIA system > assembly phase > electron donor complex
